GMP biosynthesis in Eggerthella guodeyinii

Class: Purine metabolism. Proteins placed by automatic annotation (unreviewed entries).

Sub-pathway: GMP from XMP (L-Gln route)
Step 1 of 1: GMP synthase (glutamine-hydrolyzing) (EC 6.3.5.2). Genes: guaA (GJG86_10455, A0A6N7RPD7)
  XMP + L-glutamine + ATP + H2O = GMP + L-glutamate + AMP + diphosphate + 2 H(+) [RHEA:11680]

Not placed at a step:
Other members. Genes: guaA (GJG86_01035, A0A6N7RK13)
